Organism: Streptosporangium saharense. Proteins placed by automatic annotation (unreviewed entries).

Member: glycine hydroxymethyltransferase (EC 2.1.2.1). Genes: glyA (FHS44_001611, A0A7W7QJD9), glyA (FHS44_003614, A0A7W7QNZ4)
  (6R)-5,10-methylene-5,6,7,8-tetrahydrofolate + glycine + H2O = (6S)-5,6,7,8-tetrahydrofolate + L-serine [RHEA:15481]
Member: methylenetetrahydrofolate reductase (NADH) (EC 1.5.1.54); methylenetetrahydrofolate reductase [NAD(P)H] (EC 1.5.1.20). Genes: FHS44_003006 (A0A7W7QLS6)
  (6S)-5-methyl-5,6,7,8-tetrahydrofolate + NAD(+) = (6R)-5,10-methylene-5,6,7,8-tetrahydrofolate + NADH + H(+) [RHEA:19821]
Member: methylenetetrahydrofolate dehydrogenase (NADP(+)) (EC 1.5.1.5); methenyltetrahydrofolate cyclohydrolase (EC 3.5.4.9). Genes: folD (FHS44_001177, A0A7W7QIC0), folD (FHS44_007909, A0A7W7VS41)
  (6R)-5,10-methylene-5,6,7,8-tetrahydrofolate + NADP(+) = (6R)-5,10-methenyltetrahydrofolate + NADPH [RHEA:22812]
  (6R)-5,10-methenyltetrahydrofolate + H2O = (6R)-10-formyltetrahydrofolate + H(+) [RHEA:23700]
Other members. Genes: FHS44_000921 (A0A7W7QI62)

Pathway: tetrahydrofolate interconversion (one-carbon metabolism) in Streptosporangium saharense.
